Hydrolases: acting on ester bonds (EC 3.1) in the metabolic network rhea_RHORT of Rhodospirillum rubrum (strain ATCC 11170 / ATH 1.1.1 / DSM 467 / LMG 4362 / NCIMB 8255 / S1)

- phosphoglycolate phosphatase: 2-phosphoglycolate + H2O <=> glycolate + phosphate [generic compartment 1]. Genes: Rru_A3031. EC 3.1.3.18
- hydroxyacylglutathione hydrolase: an S-(2-hydroxyacyl)glutathione + H2O <=> glutathione + a 2-hydroxy carboxylate [generic compartment 1]. Genes: Rru_A3270. EC 3.1.2.6
- protein-glutamate methylesterase: L-glutamyl-[protein] + methanol <=> [protein]-L-glutamate 5-O-methyl ester + H2O [generic compartment 1]. Genes: Rru_A0523 or Rru_A1406 or Rru_A2323. EC 3.1.1.61
- peptidyl-tRNA hydrolase: a tRNA + an N-acyl-L-amino acid <=> an N-acyl-L-alpha-aminoacyl-tRNA + H2O [generic compartment 1]. Genes: Rru_A3747. EC 3.1.1.29
- 5'-nucleotidase: a ribonucleoside + phosphate <=> a ribonucleoside 5'-phosphate + H2O [generic compartment 1]. Genes: Rru_A1769. EC 3.1.3.5
- fructose-bisphosphatase: beta-D-fructose 6-phosphate + phosphate <=> beta-D-fructose 1,6-bisphosphate + H2O [generic compartment 1]. Genes: Rru_A2403. EC 3.1.3.11
